Pectin degradation in Sphingobacterium psychroaquaticum

Class: Glycan metabolism. Proteins placed by automatic annotation (unreviewed entries).

Sub-pathway: 2-dehydro-3-deoxy-D-gluconate from pectin
Step 4 of 5: 5-dehydro-4-deoxy-D-glucuronate isomerase (EC 5.3.1.17). Genes: kduI (SAMN05660862_2836, A0A1X7KF87)
  5-dehydro-4-deoxy-D-glucuronate = 3-deoxy-D-glycero-2,5-hexodiulosonate [RHEA:23896]
